Glutathione metabolism in Cajanus cajan

Class: Sulfur metabolism. Proteins placed by automatic annotation (unreviewed entries).

Member: gamma-glutamyltransferase (EC 2.3.2.2); glutathione gamma-glutamate hydrolase (EC 3.4.19.13). Genes: KK1_020023 (A0A151U906)
  an N-terminal (5-L-glutamyl)-[peptide] + an alpha-amino acid = 5-L-glutamyl amino acid + an N-terminal L-alpha-aminoacyl-[peptide] [RHEA:23904]
  glutathione + H2O = L-cysteinylglycine + L-glutamate [RHEA:28807]
  an S-substituted glutathione + H2O = an S-substituted L-cysteinylglycine + L-glutamate [RHEA:59468]
Member: gamma-glutamyltransferase (EC 2.3.2.2); glutathione gamma-glutamate hydrolase (EC 3.4.19.13). Genes: KK1_015886 (A0A151T302)
  an N-terminal (5-L-glutamyl)-[peptide] + an alpha-amino acid = 5-L-glutamyl amino acid + an N-terminal L-alpha-aminoacyl-[peptide] [RHEA:23904]
  an S-substituted glutathione + H2O = an S-substituted L-cysteinylglycine + L-glutamate [RHEA:59468]
  glutathione + H2O = L-cysteinylglycine + L-glutamate [RHEA:28807]
